Organism: Eucalyptus grandis
Source: MapMan bin assignment (PLAZA 5.0)

Genes assigned to this bin (1):
- LOC104415814 (DNA damage-binding protein 1)

MapMan bin: DNA damage response > nucleotide excision repair (NER) > global genome nucleotide excision repair (GG-NER) > UV-damaged DNA-binding protein (UV-DDB) heterodimer > ubiquitination complex adapter component DDB1
Identifier: 14.6.1.3.1
Parent bin: DNA damage response > nucleotide excision repair (NER) > global genome nucleotide excision repair (GG-NER) > UV-damaged DNA-binding protein (UV-DDB) heterodimer
